# Vitamin B6 metabolism - Mycolicibacterium helvum
KEGG pathway mhev00750
Organism: Mycolicibacterium helvum (Prokaryotes > Bacteria > Actinomycetota > Mycolicibacterium)
Genes are placed on KEGG's reference pathway by orthology. The organism may not use every step.
Class: Metabolism > Metabolism of cofactors and vitamins

Reactions
- 2-Oxo-3-hydroxy-4-phosphobutanoate <=> O-Phospho-4-hydroxy-L-threonine. O-Phospho-4-hydroxy-L-threonine + 2-Oxoglutarate <=> 2-Oxo-3-hydroxy-4-phosphobutanoate + L-Glutamate (R05085, EC 2.6.1.52). Catalysed by phosphoserine aminotransferase: serC (MHEL_30630).
- Pyridoxine phosphate => Pyridoxal phosphate. Pyridoxine phosphate + Oxygen <=> Hydrogen peroxide + Pyridoxal phosphate (R00278, EC 1.4.3.5). Catalysed by pyridoxamine 5'-phosphate oxidase: MHEL_21660, pdxH (MHEL_30730), MHEL_51270.
- D-Ribose 5-phosphate + D-Glyceraldehyde 3-phosphate + L-Glutamine => Pyridoxal phosphate. D-Ribose 5-phosphate + D-Glyceraldehyde 3-phosphate + L-Glutamine <=> Pyridoxal phosphate + L-Glutamate + 3 H2O + Orthophosphate (R10089, EC 4.3.3.6). Catalysed by pyridoxal 5'-phosphate synthase pdxS subunit: pdxS (MHEL_46520); pyridoxal 5'-phosphate synthase pdxT subunit: pdxT (MHEL_46540).
- O-Phospho-4-hydroxy-L-threonine => 4-Hydroxy-L-threonine. O-Phospho-4-hydroxy-L-threonine + H2O <=> 4-Hydroxy-L-threonine + Orthophosphate (R05086, EC 4.2.3.1). Catalysed by threonine synthase: thrC_1 (MHEL_06620), thrC_2 (MHEL_52490).
- Pyridoxine <=> Pyridoxal. Pyridoxine + NADP+ <=> Pyridoxal + NADPH + H+ (R01708, EC 1.1.1.65). Catalysed by pyridoxine 4-dehydrogenase: MHEL_02860, MHEL_39180.
- Pyridoxine <=> Pyridoxal. Pyridoxine + Oxygen <=> Pyridoxal + Hydrogen peroxide (R01711, EC 1.4.3.5). Catalysed by pyridoxamine 5'-phosphate oxidase: MHEL_21660, pdxH, MHEL_51270.
- Pyridoxamine phosphate => Pyridoxal phosphate. Pyridoxamine phosphate + H2O + Oxygen <=> Pyridoxal phosphate + Ammonia + Hydrogen peroxide (R00277, EC 1.4.3.5). Catalysed by pyridoxamine 5'-phosphate oxidase: MHEL_21660, pdxH, MHEL_51270.
- Pyridoxamine <=> Pyridoxal. Pyridoxamine + H2O + Oxygen <=> Pyridoxal + Ammonia + Hydrogen peroxide (R01710, EC 1.4.3.5). Catalysed by pyridoxamine 5'-phosphate oxidase: MHEL_21660, pdxH, MHEL_51270.

Modules complete in this genome
- Pyridoxal phosphate biosynthesis, R5P + glyceraldehyde-3P + glutamine => pyridoxal-P (M00916)
